A KEGG organism pathway
Organism: Amycolatopsis rhabdoformis (Prokaryotes > Bacteria > Actinomycetota > Amycolatopsis)
Genes are placed on KEGG's reference pathway by orthology. The organism may not use every step.
Only part of this genome's gene assignments is listed here.

Reaction sequence 1 (genes listed for only part of it):
1) Catechol => cis,cis-Muconate. Catechol + Oxygen <=> cis,cis-Muconate (R00817, EC 1.13.11.1). Catalysed by catechol 1,2-dioxygenase: catA (VSH64_19145), catA (VSH64_31580).
2) cis,cis-Muconate <=> (S)-5-Oxo-2,5-dihydrofuran-2-acetate. Reaction R06989.
3) (S)-5-Oxo-2,5-dihydrofuran-2-acetate <=> 2-Oxo-2,3-dihydrofuran-5-acetate (R06990, EC 5.3.3.4). Catalysed by muconolactone D-isomerase: catC (VSH64_31575).
4) 2-Oxo-2,3-dihydrofuran-5-acetate => 3-Oxoadipate. 2-Oxo-2,3-dihydrofuran-5-acetate + H2O <=> 3-Oxoadipate (R02991, EC 3.1.1.24). Catalysed by 3-oxoadipate enol-lactonase: VSH64_05640, VSH64_14640, VSH64_39060; 3-oxoadipate enol-lactonase / 4-carboxymuconolactone decarboxylase: pcaD (VSH64_09980).

Further reactions:
  Cyclohexane-1-carboxylate => trans-4-Hydroxycyclohexanecarboxylate. Cyclohexane-1-carboxylate + 2 Reduced ferredoxin + Oxygen + 2 H+ <=> trans-4-Hydroxycyclohexanecarboxylate + 2 Oxidized ferredoxin + H2O (R13327, EC 1.14.15.40). Catalysed by 3-phenylpropionate/trans-cinnamate dioxygenase ferredoxin reductase component: VSH64_30510.
  Catechol => 2-Hydroxymuconate semialdehyde. Catechol + Oxygen <=> 2-Hydroxymuconate semialdehyde (R00816, EC 1.13.11.2). Catalysed by catechol 2,3-dioxygenase: VSH64_25890.
  2-Hydroxy-2,4-pentadienoate => 4-Hydroxy-2-oxopentanoate. 2-Hydroxy-2,4-pentadienoate + H2O <=> 4-Hydroxy-2-oxopentanoate (R02601, EC 4.2.1.80). Catalysed by 2-keto-4-pentenoate hydratase: VSH64_30320.
  4-Hydroxy-2-oxopentanoate => Acetaldehyde + Pyruvate. Acetaldehyde + Pyruvate <=> 4-Hydroxy-2-oxopentanoate (R00750, EC 4.1.3.39). Catalysed by 4-hydroxy 2-oxovalerate aldolase: dmpG (VSH64_13785), dmpG (VSH64_19085), dmpG (VSH64_22200), dmpG (VSH64_30310), dmpG (VSH64_31450).
  Acetaldehyde <=> Acetyl-CoA. Acetaldehyde + CoA + NAD+ <=> Acetyl-CoA + NADH + H+ (R00228, EC 1.2.1.10). Catalysed by acetaldehyde dehydrogenase: VSH64_22205, VSH64_31445.
  gamma-Oxalocrotonate => 2-Hydroxy-2,4-pentadienoate. gamma-Oxalocrotonate <=> 2-Hydroxy-2,4-pentadienoate + CO2 (R02602, EC 4.1.1.77). Catalysed by 2-oxo-3-hexenedioate decarboxylase: VSH64_19090, VSH64_35370.
  2-Maleylacetate => 3-Oxoadipate. 3-Oxoadipate + NAD+ <=> 2-Maleylacetate + NADH + H+ (R02988, EC 1.3.1.32). Catalysed by maleylacetate reductase: VSH64_45320, VSH64_45325, VSH64_45500.
  3-Oxoadipyl-CoA => Succinyl-CoA + Acetyl-CoA. Succinyl-CoA + Acetyl-CoA <=> CoA + 3-Oxoadipyl-CoA (R00829, EC 2.3.1.16). Catalysed by acetyl-CoA acyltransferase: VSH64_02505.
  2-Maleylacetate => 3-Oxoadipate. 3-Oxoadipate + NADP+ <=> 2-Maleylacetate + NADPH + H+ (R02989, EC 1.3.1.32). Catalysed by maleylacetate reductase: VSH64_45320, VSH64_45325, VSH64_45500.
  3,4-Dihydroxybenzoate => 3-Carboxy-cis,cis-muconate. 3,4-Dihydroxybenzoate + Oxygen <=> 3-Carboxy-cis,cis-muconate (R01631, EC 1.13.11.3). Catalysed by protocatechuate 3,4-dioxygenase, alpha subunit: pcaG (VSH64_47235); protocatechuate 3,4-dioxygenase, beta subunit: pcaH (VSH64_47230).
  2-Carboxy-2,5-dihydro-5-oxofuran-2-acetate <=> 2-Oxo-2,3-dihydrofuran-5-acetate. 2-Carboxy-2,5-dihydro-5-oxofuran-2-acetate <=> 2-Oxo-2,3-dihydrofuran-5-acetate + CO2 (R03470, EC 4.1.1.44). Catalysed by 4-carboxymuconolactone decarboxylase: VSH64_07460, VSH64_44200; 3-oxoadipate enol-lactonase / 4-carboxymuconolactone decarboxylase: pcaD.
  3,4-Dihydroxybenzoate => 4-Carboxy-2-hydroxymuconate semialdehyde. 3,4-Dihydroxybenzoate + Oxygen <=> 4-Carboxy-2-hydroxymuconate semialdehyde (R01632, EC 1.13.11.8). Catalysed by protocatechuate 4,5-dioxygenase, alpha chain: VSH64_22995; protocatechuate 4,5-dioxygenase, beta chain: VSH64_23000.
  Parapyruvate => Pyruvate. Parapyruvate <=> 2 Pyruvate (R00008, EC 4.1.3.17). Catalysed by 4-hydroxy-4-methyl-2-oxoglutarate aldolase: VSH64_08930, VSH64_16805.
  Benzoyl-CoA => 2,3-Epoxy-2,3-dihydrobenzoyl-CoA. Benzoyl-CoA + NADPH + H+ + Oxygen <=> 2,3-Epoxy-2,3-dihydrobenzoyl-CoA + NADP+ + H2O (R09555, EC 1.14.13.208). Catalysed by benzoyl-CoA 2,3-epoxidase subunit B: boxB (VSH64_04775), boxB (VSH64_32955).
  2,3-Epoxy-2,3-dihydrobenzoyl-CoA => 3,4-Didehydroadipyl-CoA semialdehyde. 2,3-Epoxy-2,3-dihydrobenzoyl-CoA + 2 H2O <=> 3,4-Didehydroadipyl-CoA semialdehyde + Formate (R09556, EC 4.1.2.44). Catalysed by benzoyl-CoA-dihydrodiol lyase: boxC (VSH64_04770), boxC (VSH64_32960).
  3-Hydroxypimeloyl-CoA => 3-Oxopimeloyl-CoA. 3-Hydroxypimeloyl-CoA + NAD+ <=> 3-Oxopimeloyl-CoA + NADH + H+ (R05305, EC 1.1.1.35). Catalysed by 3-hydroxyacyl-CoA dehydrogenase / enoyl-CoA hydratase / 3-hydroxybutyryl-CoA epimerase: VSH64_28870.
  3-Oxopimeloyl-CoA => Glutaryl-CoA. 3-Oxopimeloyl-CoA + CoA <=> Glutaryl-CoA + Acetyl-CoA (R05586, EC 2.3.1.16). Catalysed by acetyl-CoA acyltransferase: VSH64_02505.
  Glutaryl-CoA => Crotonoyl-CoA. Glutaryl-CoA + Electron-transferring flavoprotein <=> Crotonoyl-CoA + Reduced electron-transferring flavoprotein + CO2 (R02488, EC 1.3.8.6). Catalysed by glutaryl-CoA dehydrogenase: VSH64_00535.
  Crotonoyl-CoA => (S)-3-Hydroxybutanoyl-CoA. (S)-3-Hydroxybutanoyl-CoA <=> Crotonoyl-CoA + H2O (R03026, EC 4.2.1.17). Catalysed by enoyl-CoA hydratase: VSH64_06600, VSH64_27500, VSH64_46215; 3-hydroxyacyl-CoA dehydrogenase / enoyl-CoA hydratase / 3-hydroxybutyryl-CoA epimerase: VSH64_28870.
  Acetoacetyl-CoA => Acetyl-CoA. 2 Acetyl-CoA <=> CoA + Acetoacetyl-CoA (R00238, EC 2.3.1.16, 2.3.1.9). Catalysed by acetyl-CoA C-acetyltransferase: VSH64_28875, VSH64_29875, VSH64_36320; acetyl-CoA acyltransferase: VSH64_02505.
  4-Methoxybenzoate => 4-Hydroxybenzoate. 4-Methoxybenzoate + Reduced acceptor + Oxygen <=> 4-Hydroxybenzoate + Formaldehyde + Acceptor + H2O (R01306, EC 1.14.99.15). Catalysed by 4-methoxybenzoate monooxygenase (O-demethylating): VSH64_39570.
  (1E)-4-Oxobut-1-ene-1,2,4-tricarboxylate => 4-Carboxy-4-hydroxy-2-oxoadipate. 4-Carboxy-4-hydroxy-2-oxoadipate <=> (1E)-4-Oxobut-1-ene-1,2,4-tricarboxylate + H2O (R04478, EC 4.2.1.83). Catalysed by 4-oxalmesaconate hydratase: VSH64_16405.
  4-Carboxy-4-hydroxy-2-oxoadipate <=> Oxaloacetate + Pyruvate (R00350, EC 4.1.3.17). Catalysed by 4-hydroxy-4-methyl-2-oxoglutarate aldolase: VSH64_08930, VSH64_16805.
  3-Sulfocatechol => 2-Hydroxymuconate. 3-Sulfocatechol + Oxygen + H2O <=> 2-Hydroxymuconate + Sulfite (R07795, EC 1.13.11.2). Catalysed by catechol 2,3-dioxygenase: VSH64_25890.

Name of this pathway: Benzoate degradation - Amycolatopsis rhabdoformis
KEGG pathway arhd00362
Class: Metabolism > Xenobiotics biodegradation and metabolism
